# Ripply1
Organism: Mus musculus (translated from human by orthology)
Identifier: Q2WG77
Protein name: Protein ripply1

Regulation collected from pathway and interaction resources:
1. Ar (Androgen receptor) regulates transcription of Ripply1 [HTRIdb; PMID 20610535]
2. Binding partners, no direction known: Mdfi [HuRI, IntAct; PMID 25416956, 32296183]; Thap1 [HuRI, IntAct; PMID 25416956, 32296183]; Tle5 [HINT, HuRI; PMID 33961781]; Traf2 [HuRI, IntAct; PMID 25416956, 32296183]